Cysteine and methionine metabolism - Burkholderia cepacia DDS 7H-2
KEGG pathway bced00270
Organism: Burkholderia cepacia DDS 7H-2 (Prokaryotes > Bacteria > Betaproteobacteria > Burkholderia)
The steps and any description are KEGG's general ones. This genome's genes are matched to them by orthology.
Class: Metabolism > Amino acid metabolism

Cysteine and methionine are sulfur-containing amino acids. Cysteine is synthesized from serine through different pathways in different organism groups. In bacteria and plants, cysteine is converted from serine (via acetylserine) by transfer of hydrogen sulfide. In animals, methionine-derived homocysteine is used as sulfur source and its condensation product with serine (cystathionine) is converted to cysteine. Cysteine is metabolized to pyruvate in multiple routes. Methionine is an essential amino acid, which animals cannot synthesize. In bacteria and plants, methionine is synthesized from aspartate. S-Adenosylmethionine (SAM), synthesized from methionine and ATP, is a methyl group donor in many important transfer reactions including DNA methylation for regulation of gene expression. SAM may also be used to regenerate methionine in the methionine salvage pathway.

## Methionine biosynthesis, aspartate => homoserine => methionine (module M00017, partly present)
Step 1: L-Aspartate => 4-Phospho-L-aspartate. ATP + L-Aspartate <=> ADP + 4-Phospho-L-aspartate (R00480, EC 2.7.2.4). Catalysed by aspartate kinase: DM42_3013.
Step 2: 4-Phospho-L-aspartate => L-Aspartate 4-semialdehyde. L-Aspartate 4-semialdehyde + Orthophosphate + NADP+ <=> 4-Phospho-L-aspartate + NADPH + H+ (R02291, EC 1.2.1.11). Catalysed by aspartate-semialdehyde dehydrogenase: asd (DM42_4100).
Step 3: L-Aspartate 4-semialdehyde <=> L-Homoserine. L-Homoserine + NAD+ <=> L-Aspartate 4-semialdehyde + NADH + H+ (R01773, EC 1.1.1.3). Catalysed by homoserine dehydrogenase: DM42_3246, DM42_6459. Alternatively: L-Homoserine + NADP+ <=> L-Aspartate 4-semialdehyde + NADPH + H+ (R01775, EC 1.1.1.3). Catalysed by homoserine dehydrogenase: DM42_3246, DM42_6459.
Step 4: L-Homoserine <=> O-Succinyl-L-homoserine. Succinyl-CoA + L-Homoserine <=> CoA + O-Succinyl-L-homoserine (R01777, EC 2.3.1.46). Catalysed by homoserine O-acetyltransferase/O-succinyltransferase: metX (DM42_1913).
Step 5: O-Succinyl-L-homoserine => L-Cystathionine. Reaction R03260. No gene is listed for this step.
Step 6: From the product of step 3: L-Homoserine => O-Phospho-L-homoserine. Reaction R01771. No gene is listed for this step.
Step 7: O-Phospho-L-homoserine => L-Cystathionine. Reaction R13363. No gene is listed for this step.
Step 8: L-Cystathionine => L-Homocysteine. L-Cystathionine + H2O <=> L-Homocysteine + Ammonia + Pyruvate (R01286, EC 4.4.1.13). Catalysed by cysteine-S-conjugate beta-lyase: metC (DM42_3408), metC (DM42_4694), DM42_6484.
Step 9: L-Homocysteine => L-Methionine. 5-Methyltetrahydrofolate + L-Homocysteine <=> Tetrahydrofolate + L-Methionine (R00946, EC 2.1.1.13). Catalysed by 5-methyltetrahydrofolate--homocysteine methyltransferase: metH (DM42_2155), DM42_2156. Alternatively: 5-Methyltetrahydropteroyltri-L-glutamate + L-Homocysteine <=> Tetrahydropteroyltri-L-glutamate + L-Methionine (R04405, EC 2.1.1.14). Catalysed by 5-methyltetrahydropteroyltriglutamate--homocysteine methyltransferase: metE (DM42_5495).

## Methionine degradation (module M00035, partly present)
Step 1: L-Methionine => S-Adenosyl-L-methionine. Orthophosphate + Diphosphate + S-Adenosyl-L-methionine <=> ATP + L-Methionine + H2O (R00177, EC 2.5.1.6). Catalysed by S-adenosylmethionine synthetase: metK (DM42_1929).
Step 2: S-Adenosyl-L-methionine => S-Adenosyl-L-homocysteine. Reaction R04858. No gene is listed for this step.
Step 3: S-Adenosyl-L-homocysteine => L-Homocysteine. S-Adenosyl-L-homocysteine + H2O <=> Adenosine + L-Homocysteine (R00192, EC 3.13.2.1). Catalysed by adenosylhomocysteinase: ahcY (DM42_1556).
Step 4: L-Serine + L-Homocysteine => L-Cystathionine. Reaction R01290. No gene is listed for this step.

## Further reactions
S-Adenosyl-L-methionine => S-Adenosylmethioninamine. S-Adenosyl-L-methionine + H+ <=> S-Adenosylmethioninamine + CO2 (R00178, EC 4.1.1.50). Catalysed by S-adenosylmethionine decarboxylase: speD (DM42_5918).
S-Adenosylmethioninamine => 5'-Methylthioadenosine. S-Adenosylmethioninamine + Putrescine <=> 5'-Methylthioadenosine + Spermidine (R01920, EC 2.5.1.16). Catalysed by spermidine synthase: DM42_1206, DM42_5914, DM42_7018.
5'-Methylthioadenosine => 5-Methylthio-D-ribose. 5'-Methylthioadenosine + H2O <=> Adenine + 5-Methylthio-D-ribose (R01401, EC 3.2.2.9). Catalysed by adenosylhomocysteine nucleosidase: mtnN (DM42_257).
5'-Methylthioadenosine => S-Methyl-5-thio-D-ribose 1-phosphate. 5'-Methylthioadenosine + Orthophosphate <=> Adenine + S-Methyl-5-thio-D-ribose 1-phosphate (R01402, EC 2.4.2.28). Catalysed by purine-nucleoside/S-methyl-5'-thioadenosine phosphorylase / adenosine deaminase: DM42_3310.
4-Methylthio-2-oxobutanoic acid => L-Methionine. 4-Methylthio-2-oxobutanoic acid + L-Glutamate <=> L-Methionine + 2-Oxoglutarate (R07396, EC 2.6.1.57). Catalysed by aromatic-amino-acid transaminase: DM42_2856, DM42_3611.
S-Adenosyl-L-homocysteine => S-Ribosyl-L-homocysteine. S-Adenosyl-L-homocysteine + H2O <=> S-Ribosyl-L-homocysteine + Adenine (R00194, EC 3.2.2.9). Catalysed by adenosylhomocysteine nucleosidase: mtnN.
L-Serine <=> O-Acetyl-L-serine. L-Serine + Acetyl-CoA <=> O-Acetyl-L-serine + CoA (R00586, EC 2.3.1.30). Catalysed by serine O-acetyltransferase: cysE (DM42_3004), DM42_4551, DM42_5094.
L-Methionine => Methanethiol. L-Methionine + H2O <=> Methanethiol + Ammonia + 2-Oxobutanoate (R00654, EC 4.4.1.11). Catalysed by methionine-gamma-lyase: mdeA (DM42_6446).
Methanethiol => L-Methionine. O-Acetyl-L-homoserine + Methanethiol <=> L-Methionine + Acetate (R00651, EC 2.5.1.49). Catalysed by O-acetylhomoserine (thiol)-lyase: DM42_4367.
S-Adenosyl-L-methionine => N-Acyl-L-homoserine lactone + 5'-Methylthioadenosine. Acyl-[acyl-carrier protein] + S-Adenosyl-L-methionine <=> Acyl-carrier protein + 5'-Methylthioadenosine + N-Acyl-L-homoserine lactone (R08940, EC 2.3.1.184). Catalysed by acyl homoserine lactone synthase: DM42_6081.
L-Homoserine => O-Acetyl-L-homoserine. Acetyl-CoA + L-Homoserine <=> CoA + O-Acetyl-L-homoserine (R01776, EC 2.3.1.31). Catalysed by homoserine O-acetyltransferase/O-succinyltransferase: metX.
O-Acetyl-L-homoserine => L-Homocysteine. O-Acetyl-L-homoserine + Hydrogen sulfide <=> L-Homocysteine + Acetate (R01287, EC 2.5.1.49). Catalysed by O-acetylhomoserine (thiol)-lyase: DM42_4367.
O-Acetyl-L-homoserine => L-Homocysteine. O-Acetyl-L-homoserine + Thiosulfate + Thioredoxin + H+ <=> L-Homocysteine + Sulfite + Thioredoxin disulfide + Acetate (R02026). Catalysed by O-acetylhomoserine (thiol)-lyase: DM42_4367.
2-Oxobutanoate <=> (S)-2-Aminobutanoate. (S)-2-Aminobutanoate + 2-Oxoglutarate <=> 2-Oxobutanoate + L-Glutamate (R10991, EC 2.6.1.42). Catalysed by branched-chain amino acid aminotransferase: ilvE (DM42_2438).
(S)-2-Aminobutanoate => gamma-L-Glutamyl-L-2-aminobutyrate. ATP + L-Glutamate + (S)-2-Aminobutanoate <=> ADP + Orthophosphate + gamma-L-Glutamyl-L-2-aminobutyrate (R10993, EC 6.3.2.2). Catalysed by glutamate---cysteine ligase: gshA (DM42_1805), gshA (DM42_2205).
O-Succinyl-L-homoserine => L-Homocysteine. O-Succinyl-L-homoserine + Hydrogen sulfide <=> L-Homocysteine + Succinate (R01288, EC 2.5.1.-). Catalysed by O-succinylhomoserine sulfhydrylase: metZ (DM42_4087).
L-Cysteine <=> Pyruvate. L-Cysteine + H2O <=> Hydrogen sulfide + Pyruvate + Ammonia (R00782, EC 4.4.1.13). Catalysed by cysteine-S-conjugate beta-lyase: metC, DM42_6484.
Mercaptopyruvate => Pyruvate. Mercaptopyruvate + Thioredoxin <=> Hydrogen sulfide + Pyruvate + Thioredoxin disulfide (R03105, EC 2.8.1.2). Catalysed by thiosulfate/3-mercaptopyruvate sulfurtransferase: DM42_4180.
L-Cysteine <=> D-Cysteine (R00903, EC 5.1.1.10). Catalysed by amino-acid racemase: DM42_2945.
L-Cystine => Thiocysteine. L-Cystine + H2O <=> Pyruvate + Ammonia + Thiocysteine (R02408, EC 4.4.1.13). Catalysed by cysteine-S-conjugate beta-lyase: metC, DM42_6484.
L-Serine => Dehydroalanine. L-Serine <=> Dehydroalanine + H2O (R00590, EC 4.3.1.17). Catalysed by L-serine dehydratase: DM42_1636, DM42_5596; L-serine/L-threonine ammonia-lyase: sds (DM42_463).
O-Phospho-L-serine <=> 3-Phosphonooxypyruvate. O-Phospho-L-serine + 2-Oxoglutarate <=> 3-Phosphonooxypyruvate + L-Glutamate (R04173, EC 2.6.1.52). Catalysed by phosphoserine aminotransferase: serC (DM42_785).
3-Phosphonooxypyruvate <=> 3-Phospho-D-glycerate. 3-Phospho-D-glycerate + NAD+ <=> 3-Phosphonooxypyruvate + NADH + H+ (R01513, EC 1.1.1.95). Catalysed by D-3-phosphoglycerate dehydrogenase / 2-oxoglutarate reductase: DM42_1878, DM42_5385, DM42_6234.
1-Aminocyclopropane-1-carboxylate => 2-Oxobutanoate. 1-Aminocyclopropane-1-carboxylate + H2O <=> 2-Oxobutanoate + Ammonia (R00997, EC 3.5.99.7). Catalysed by 1-aminocyclopropane-1-carboxylate deaminase: DM42_4767.
O-Acetyl-L-serine => S-Sulfo-L-cysteine. O-Acetyl-L-serine + Thiosulfate <=> S-Sulfo-L-cysteine + Acetate (R03132, EC 2.5.1.144). Catalysed by S-sulfo-L-cysteine synthase (O-acetyl-L-serine-dependent): cysM (DM42_772).
L-Methionine S-oxide => L-Methionine. L-Methionine + Thioredoxin disulfide + H2O <=> L-Methionine S-oxide + Thioredoxin (R02025, EC 1.8.4.14). Catalysed by L-methionine (R)-S-oxide reductase: DM42_572.
(2R)-3-Sulfolactate <=> 3-Sulfopyruvate. (2R)-3-Sulfolactate + NAD+ <=> 3-Sulfopyruvate + NADH + H+ (R07136, EC 1.1.1.37). Catalysed by malate dehydrogenase: mdh (DM42_4121).

## Compounds on the reference map, across all species
S-Adenosyl-L-methionine; S-Adenosyl-L-homocysteine; Pyruvate; L-Alanine; L-Aspartate; Glutathione; Sulfate; L-Serine; L-Methionine; Sulfite; L-Cysteine; 2-Oxobutanoate; L-Homocysteine; 5'-Methylthioadenosine; 3-Phospho-D-glycerate; L-Homoserine; Hydrogen sulfide; Methanethiol; L-Aspartate 4-semialdehyde; L-Cystine; L-Cysteate; 3-Sulfino-L-alanine; D-Cysteine; Mercaptopyruvate; O-Acetyl-L-serine; O-Phospho-L-serine; O-Acetyl-L-homoserine; O-Succinyl-L-homoserine; S-Adenosylmethioninamine; 4-Methylthio-2-oxobutanoic acid; 1-Aminocyclopropane-1-carboxylate; L-Homocystine; Thiocysteine; Dehydroalanine; L-Cystathionine; (S)-2-Aminobutanoate; L-Methionine S-oxide; 4-Phospho-L-aspartate; 5-Methylthio-D-ribose; N-Formylmethionine; 3-Phosphonooxypyruvate; S-Inosyl-L-homocysteine; S-Ribosyl-L-homocysteine; S-Methyl-5-thio-D-ribose 1-phosphate; S-Methyl-5-thio-D-ribulose 1-phosphate; Nicotianamine; Aminoacyl-L-methionine; S-Glutathionyl-L-cysteine; 3-Sulfinylpyruvate; 3-Sulfopyruvate; 3-Mercaptolactate; S-Sulfo-L-cysteine; Ethylene; 3-(Methylthio)propanoate; Sulfur dioxide; 1-Deoxy-D-xylulose 5-phosphate; HSO3-; (S)-3-Sulfolactate; (2R)-3-Sulfolactate; 1,2-Dihydroxy-5-(methylthio)pent-1-en-3-one; 2,3-Diketo-5-methylthiopentyl-1-phosphate; 2-Hydroxy-3-keto-5-methylthiopentenyl-1-phosphate; N-Acyl-L-homoserine lactone; 5'-S-Methyl-5'-thioinosine; gamma-L-Glutamyl-L-2-aminobutyrate; Ophthalmate; S-Methyl-1-thio-D-xylulose 5-phosphate

## Related pathways
Glycolysis / Gluconeogenesis; Alanine, aspartate and glutamate metabolism; Glycine, serine and threonine metabolism; Valine, leucine and isoleucine biosynthesis; Taurine and hypotaurine metabolism; Glutathione metabolism; Pyruvate metabolism; Propanoate metabolism; Pantothenate and CoA biosynthesis; Terpenoid backbone biosynthesis; Sulfur metabolism
